Organism: Jejuibacter calystegiae. Proteins placed by automatic annotation (unreviewed entries).

Sub-pathway: pyruvate and succinate semialdehyde from 4-hydroxyphenylacetate
Step 1 of 7: flavin reductase (NADH) (EC 1.5.1.36). Genes: hpaC (FEM41_12675, A0A4P8YIE1)
  a reduced flavin + NAD(+) = an oxidized flavin + NADH + 2 H(+) [RHEA:31303]

Pathway: 4-hydroxyphenylacetate degradation (aromatic compound metabolism) in Jejuibacter calystegiae.
